Organism: Aegilops tauschii
Source: MapMan bin assignment (PLAZA 5.0)

Genes assigned to this bin (3):
- AET1Gv20862800
- AET3Gv20254600
- AET3Gv20602800

MapMan bin: Lipid metabolism > glycerolipid biosynthesis > phosphatidylcholine > choline homeostasis > choline kinase
Identifier: 5.2.5.5.2
Parent bin: Lipid metabolism > glycerolipid biosynthesis > phosphatidylcholine > choline homeostasis
